# Biosynthesis of enediyne antibiotics - Mycolicibacterium rhodesiae
KEGG pathway mrh01059
Organism: Mycolicibacterium rhodesiae (Prokaryotes > Bacteria > Actinomycetota > Mycolicibacterium)
Genes are placed on KEGG's reference pathway by orthology. The organism may not use every step.
Class: Metabolism > Metabolism of terpenoids and polyketides

Enediyne natural products are potent antitumor antibiotics produced by a variety of Actinomycetes. Enediyne has a unique structure consisting of three building blocks: aromatic, sugar and enediyne core. The enediyne core contains two acetylenic groups conjugated to a double bond in a 9- or 10-membered ring, and it is synthesized by an iterative type I polyketide synthase and other tailoring proteins. The 10-membered enediyne such as calicheamicin also contains an allylic trisulfide group, which acts as a trigger for diradical formation. This diagram shows the biosynthesis of C-1027, maduropeptin, neocarzinostatin, kedarcidin and calicheamicin. Some aromatic moieties are synthesized via iterative type I polyketide synthases, and others are derived from chorismate and aromatic amino acids such as tyrosine and azatyrosine. Finally, the aromatic and sugar building blocks are attached to the enediyne core by acyltransferases, condensation enzymes and glucosyltransferases.

Reactions:
Malonyl-CoA => 6-Methylsalicylate. Acetyl-CoA + 3 Malonyl-CoA + NADPH + H+ <=> 6-Methylsalicylate + 4 CoA + 3 CO2 + NADP+ + H2O (R07253, EC 2.3.1.165). Catalysed by 6-methylsalicylic acid synthase: MycrhN_4318.

Other genes on the map:
MycrhN_2673: putative hydrolase or acyltransferase of alpha/beta superfamily [K21159]
MycrhN_3177: putative hydrolase or acyltransferase of alpha/beta superfamily [K21159]
MycrhN_0267: cytochrome P450 [K21164]
